Vesicle trafficking > post-Golgi trafficking > vesicle tethering > RAB5-RAB7-dependent pathway > RAB5 nucleotide exchange factor (VPS9)
Sequoiadendron giganteum, MapMan bin assignment (PLAZA 5.0)

Identifier: 22.3.4.5.2
Parent bin: Vesicle trafficking > post-Golgi trafficking > vesicle tethering > RAB5-RAB7-dependent pathway

Genes assigned to this bin (3):
- SEGI_30049
- SEGI_27881
- SEGI_33020
